Menaquinone biosynthesis in Candidatus Methanoperedenaceae archaeon GB37

Genome GCA_905171695.1 (Euryarchaeota); 4 of 12 orthologous groups present.

- MenA, 1,4-dihydroxy-2-naphthoate polyprenyltransferase (COG1575; EC 2.5.1.74): AIOGIFDO_01834 (CAD7775762.1, 305 aa)
  an all-trans-polyprenyl diphosphate + 1,4-dihydroxy-2-naphthoate + H(+) = a 2-demethylmenaquinol + CO2 + diphosphate
- MqnA, Chorismate dehydratase (COG1427; EC 4.2.1.151): AIOGIFDO_01568 (CAD7774342.1, 275 aa)
  chorismate = 3-[(1-carboxyvinyl)-oxy]benzoate + H2O
- MtnN, Futalosine hydrolase (COG0775; EC 3.2.2.26): AIOGIFDO_00210 (CAD7768319.1, 240 aa)
  futalosine + H2O = dehypoxanthine futalosine + hypoxanthine
- MqnD, 1,4-dihydroxy-6-naphtoate synthase (COG2107; EC 4.1.-.-): AIOGIFDO_00065 (CAD7767996.1, 277 aa)
Not found in this genome: MenF (COG1169), MenD (COG1165), MenH (COG0596), MenC (COG1441), MenE/FadK (COG0318), MenB (COG0447), FadM (COG0824), Add (COG1816)
